Riboflavin biosynthesis in Nitrospira japonica

Class: Cofactor biosynthesis. Proteins placed by automatic annotation (unreviewed entries).

Sub-pathway: 2-hydroxy-3-oxobutyl phosphate from D-ribulose 5-phosphate
Step 1 of 1: 3,4-dihydroxy-2-butanone-4-phosphate synthase (EC 4.1.99.12); GTP cyclohydrolase II (EC 3.5.4.25). Genes: ribBA (NSJP_2439, A0A1W1I6Q1)
  D-ribulose 5-phosphate = (2S)-2-hydroxy-3-oxobutyl phosphate + formate + H(+) [RHEA:18457]
  GTP + 4 H2O = 2,5-diamino-6-hydroxy-4-(5-phosphoribosylamino)-pyrimidine + formate + 2 phosphate + 3 H(+) [RHEA:23704]

Sub-pathway: 5-amino-6-(D-ribitylamino)uracil from GTP
Step 2 of 4: diaminohydroxyphosphoribosylaminopyrimidine deaminase (EC 3.5.4.26); 5-amino-6-(5-phosphoribosylamino)uracil reductase (EC 1.1.1.193). Genes: ribD (NSJP_3863, A0A1W1IAL1)
  2,5-diamino-6-hydroxy-4-(5-phosphoribosylamino)-pyrimidine + H2O + H(+) = 5-amino-6-(5-phospho-D-ribosylamino)uracil + NH4(+) [RHEA:21868]
  5-amino-6-(5-phospho-D-ribitylamino)uracil + NADP(+) = 5-amino-6-(5-phospho-D-ribosylamino)uracil + NADPH + H(+) [RHEA:17845]

Sub-pathway: riboflavin from 2-hydroxy-3-oxobutyl phosphate and 5-amino-6-(D-ribitylamino)uracil
Step 1 of 2: 6,7-dimethyl-8-ribityllumazine synthase (EC 2.5.1.78). Genes: ribH (NSJP_2440, A0A1W1I6H7)
  (2S)-2-hydroxy-3-oxobutyl phosphate + 5-amino-6-(D-ribitylamino)uracil = 6,7-dimethyl-8-(1-D-ribityl)lumazine + phosphate + 2 H2O + H(+) [RHEA:26152]
